CDP-diacylglycerol biosynthesis in Aquirufa rosea

Class: Phospholipid metabolism. Proteins placed by automatic annotation (unreviewed entries).

Sub-pathway: CDP-diacylglycerol from sn-glycerol 3-phosphate
Step 3 of 3: phosphatidate cytidylyltransferase (EC 2.7.7.41). Genes: ESB04_06525 (A0A4Q1C0H7)
  a 1,2-diacyl-sn-glycero-3-phosphate + CTP + H(+) = a CDP-1,2-diacyl-sn-glycerol + diphosphate [RHEA:16229]
